# C5-Branched dibasic acid metabolism - Ensifer aridi
KEGG pathway eaw00660
Organism: Ensifer aridi (Prokaryotes > Bacteria > Alphaproteobacteria > Ensifer)
Genes are placed on KEGG's reference pathway by orthology. The organism may not use every step.
Only part of this genome's gene assignments is listed here.
Class: Metabolism > Carbohydrate metabolism

Isoleucine biosynthesis, pyruvate => 2-oxobutanoate (module M00535, partly present)
Step 1: Pyruvate => (R)-2-Methylmalate. Reaction R07399.
Step 2: (R)-2-Methylmalate <=> 2-Methylmaleate. (R)-2-Methylmalate <=> 2-Methylmaleate + H2O (R03896, EC 4.2.1.35). Catalysed by 3-isopropylmalate/(R)-2-methylmalate dehydratase large subunit: leuC (ACEP9W_14785); 3-isopropylmalate/(R)-2-methylmalate dehydratase small subunit: leuD (ACEP9W_14920).
Step 3: 2-Methylmaleate <=> D-erythro-3-Methylmalate. 2-Methylmaleate + H2O <=> D-erythro-3-Methylmalate (R03898, EC 4.2.1.35). Catalysed by 3-isopropylmalate/(R)-2-methylmalate dehydratase large subunit: leuC; 3-isopropylmalate/(R)-2-methylmalate dehydratase small subunit: leuD.
Step 4: D-erythro-3-Methylmalate <=> 2-Oxobutanoate. 2-Oxobutanoate + CO2 + NADH + H+ <=> D-erythro-3-Methylmalate + NAD+ (R00994, EC 1.1.1.85). Catalysed by 3-isopropylmalate dehydrogenase: leuB (ACEP9W_14295).

Further reactions
- Pyruvate => (S)-2-Acetolactate. (S)-2-Acetolactate + CO2 <=> 2 Pyruvate (R00226, EC 2.2.1.6). Catalysed by acetolactate synthase I/II/III large subunit: ACEP9W_19345; acetolactate synthase I/III small subunit: ilvN (ACEP9W_02780).
- Itaconate <=> Itaconyl-CoA. ATP + Itaconate + CoA <=> ADP + Orthophosphate + Itaconyl-CoA (R02404, EC 6.2.1.5). Catalysed by succinyl-CoA synthetase alpha subunit: sucD (ACEP9W_15375); succinyl-CoA synthetase beta subunit: sucC (ACEP9W_15370).
